One subsystem of Paraburkholderia_fungorum_MAG_01_testmultiplegenomes (TheMEMOLab/SalmonMicrobialGenomeAtlas_SMGA), a genome-scale metabolic model of Paraburkholderia fungorum: 8 reactions and 4 genes.

- L-glutamate + 2-Oxo-3-hydroxy-4-phosphobutanoate <-> 2-Oxoglutarate + O-Phospho-4-hydroxy-L-threonine in the cytosol. O-Phospho-4-hydroxy-L-threonine:2-oxoglutarate aminotransferase (EC 2.6.1.52), encoded by Paraburkholderia_fungorum_MAG_01__testmultiplegenomes.RAST.CDS.1202.
- NAD+ + O-Phospho-4-hydroxy-L-threonine <-> 2-Amino-3-oxo-4-phosphonooxybutyrate + H+ + NADH in the cytosol. NAD-dependent threonine 4-phosphate dehydrogenase, encoded by Paraburkholderia_fungorum_MAG_01__testmultiplegenomes.RAST.CDS.1078.
- NAD+ + O-Phospho-4-hydroxy-L-threonine <-> 3-Amino-2-oxopropyl phosphate + CO2 + NADH in the cytosol. 4-(phosphonooxy)threonine:NAD oxidoreductase, encoded by Paraburkholderia_fungorum_MAG_01__testmultiplegenomes.RAST.CDS.1078.
- 3-Amino-2-oxopropyl phosphate + 1-deoxy-D-xylulose 5-phosphate -> 2 H2O + H+ + Pyridoxine 5-phosphate + phosphate in the cytosol. pyridoxine 5-phosphate synthase, encoded by Paraburkholderia_fungorum_MAG_01__testmultiplegenomes.RAST.CDS.473.
- O2 + Pyridoxine 5-phosphate -> Hydrogen peroxide + Pyridoxal 5-phosphate in the cytosol. Pyridoxine 5-Phosphate Oxidase, encoded by Paraburkholderia_fungorum_MAG_01__testmultiplegenomes.RAST.CDS.583.
- NAD+ + Pyridoxine 5-phosphate -> H+ + NADH + Pyridoxal 5-phosphate in the cytosol. pyridoxine 5-phosphate oxidase (anaerboic, no gene assigned.
- H2O + O2 + Pyridoxamine 5-phosphate -> Hydrogen peroxide + Ammonium + Pyridoxal 5-phosphate in the cytosol. Pyridoxamine 5-Phosphate Oxidase, encoded by Paraburkholderia_fungorum_MAG_01__testmultiplegenomes.RAST.CDS.583.
- ATP + Pyridoxal -> ADP + H+ + Pyridoxal 5-phosphate in the cytosol. Pyridoxal Kinase (EC 2.7.1.35), no gene assigned.

Genes: Paraburkholderia_fungorum_MAG_01__testmultiplegenomes.RAST.CDS.1202, Paraburkholderia_fungorum_MAG_01__testmultiplegenomes.RAST.CDS.583, Paraburkholderia_fungorum_MAG_01__testmultiplegenomes.RAST.CDS.473, Paraburkholderia_fungorum_MAG_01__testmultiplegenomes.RAST.CDS.1078

Subsystem: Vitamin B6 metabolism